Long-term potentiation - Castor canadensis (American beaver)
KEGG pathway ccan04720
Organism: Castor canadensis (American beaver) (Eukaryotes > Animals > Mammals > Rodents)
Projected from a reference pathway through KEGG orthologs, so not all of it need apply to this organism.
Class: Organismal Systems > Nervous system

Interactions and regulation (reference wiring, genes placed by orthology):
  L-Glutamate activates Gria1/Gria2, Grin1/Grin2b/Grin2c and Grm5.
  Gria1/Gria2 acts indirectly on Grin1/Grin2b/Grin2c.
  Grin1/Grin2b/Grin2c is linked to Calml4 group (Calml4, Calm3, Calml6, Calm2, Calm1, Calml5, Calml3, 109674302 [CALM], 109674958 [CALM], 109680203 [CALM], 109691756 [CALM], 109700908 [CALM]) via Calcium cation.
  Calml4 group is linked to Itpr1 group (Itpr1, Itpr2, Itpr3, 109674831 [ITPR2]) via Calcium cation.
  Calml4 group activates Ppp3cc group (Ppp3cc, Ppp3cb, Ppp3ca, Ppp3r1, Ppp3r2), Adcy1/Adcy8, Camk2d group (Camk2d, Camk2b, Camk2a, Camk2g), Hras/Kras/Nras and Camk4.
  Adcy1/Adcy8 is linked to Prkaca/Prkacb/109688701 [PKA] and Rapgef3 via 3',5'-Cyclic AMP.
  Rapgef3 activates Rap1a/Rap1b.
  Rap1a/Rap1b activates Braf group (Braf, Raf1, Araf, 109682021 [BRAF]).
  Braf group activates Map2k1/Map2k2.
  Map2k1/Map2k2 activates Mapk3/Mapk1.
  Mapk3/Mapk1 activates Rps6ka2/Rps6ka1/Rps6ka3.
  Rps6ka2/Rps6ka1/Rps6ka3 activates Atf4 by phosphorylation.
  Prkaca/Prkacb/109688701 [PKA] activates Rap1a/Rap1b and Mapk3/Mapk1.
  Prkaca/Prkacb/109688701 [PKA] activates Gria1/Gria2 and Ppp1r1a by phosphorylation.
  Ppp1r1a inhibits Ppp1cb/Ppp1cc/Ppp1ca.
  Ppp1cb/Ppp1cc/Ppp1ca inhibits Camk2d group.
  Camk2d group activates Grm5.
  Camk2d group activates Gria1/Gria2 by phosphorylation.
  Camk2d group acts indirectly on Mapk3/Mapk1.
  Grm5 activates Gnaq/109699980 [GNAQ]/109700025 [GNAQ].
  Gnaq/109699980 [GNAQ]/109700025 [GNAQ] activates Plcb3/Plcb1/Plcb2.
  Plcb3/Plcb1/Plcb2 is linked to Prkca/Prkcb/Prkcg via Diacylglycerol.
  Plcb3/Plcb1/Plcb2 is linked to Itpr1 group via D-myo-Inositol 1,4,5-trisphosphate.
  Prkca/Prkcb/Prkcg acts indirectly on Grin1/Grin2b/Grin2c.
  Ppp3cc group inhibits Ppp1r1a.
  Hras/Kras/Nras activates Braf group.
  Camk4 activates Crebbp/Ep300 by phosphorylation.
  Crebbp/Ep300 binds Atf4.

Genes:
  109674302: calmodulin-alpha-like [K02183]
  109674958: serine/threonine-protein phosphatase with EF-hands 1-like [K02183]
  109680203: calmodulin-alpha-like [K02183]
  Calml4 (109688234): calmodulin-like protein 4 [K02183]
  Calm3 (109691221): calmodulin [K02183]
  Calml6 (109691449): LOW QUALITY PROTEIN: calmodulin-like protein 6 [K02183]
  109691756: calmodulin-alpha-like [K02183]
  Calm2 (109696281): calmodulin [K02183]
  Calm1 (109699140): calmodulin [K02183]
  Calml5 (109700840): calmodulin-like protein 5 [K02183]
  Calml3 (109700844): calmodulin-like protein 3 [K02183]
  109700908: calmodulin [K02183]
  Prkca (109687351): protein kinase C alpha type isoform X1 [K02677; EC 2.7.11.13]
  Hras (109698042): GTPase HRas isoform X1 [K02833]
  Prkaca (109681298): cAMP-dependent protein kinase catalytic subunit alpha [K04345; EC 2.7.11.11]
  109688701: cAMP-dependent protein kinase catalytic subunit beta [K04345; EC 2.7.11.11]
  Prkacb (109688706): cAMP-dependent protein kinase catalytic subunit beta-like [K04345; EC 2.7.11.11]
  Ppp3cc (109681777): LOW QUALITY PROTEIN: serine/threonine-protein phosphatase 2B catalytic subunit gamma isoform [K04348; EC 3.1.3.16]
  Ppp3cb (109682626): serine/threonine-protein phosphatase 2B catalytic subunit beta isoform isoform X1 [K04348; EC 3.1.3.16]
  Ppp3ca (109688186): LOW QUALITY PROTEIN: serine\/threonine-protein phosphatase 2B catalytic subunit alpha isoform-like [K04348; EC 3.1.3.16]
  Rap1a (109695156): ras-related protein Rap-1A [K04353]
  109682021: serine\/threonine-protein kinase B-raf isoform X1 [K04365; EC 2.7.11.1]
  Braf (109698982): LOW QUALITY PROTEIN: serine\/threonine-protein kinase B-raf-like [K04365; EC 2.7.11.1]
  Raf1 (109694940): RAF proto-oncogene serine/threonine-protein kinase isoform X1 [K04366; EC 2.7.11.1]
  Map2k1 (109687824): dual specificity mitogen-activated protein kinase kinase 1 isoform X1 [K04368; EC 2.7.12.2]
  Map2k2 (109687808): dual specificity mitogen-activated protein kinase kinase 2 isoform X1 [K04369; EC 2.7.12.2]
  Mapk3 (109683259): mitogen-activated protein kinase 3 [K04371; EC 2.7.11.24]
  Mapk1 (109684381): mitogen-activated protein kinase 1 isoform X1 [K04371; EC 2.7.11.24]
  Rps6ka2 (109683070): ribosomal protein S6 kinase alpha-2 [K04373; EC 2.7.11.1]
  Rps6ka1 (109683087): ribosomal protein S6 kinase alpha-1 isoform X1 [K04373; EC 2.7.11.1]
  Rps6ka3 (109689144): ribosomal protein S6 kinase alpha-3 [K04373; EC 2.7.11.1]
  Atf4 (109693025): cyclic AMP-dependent transcription factor ATF-4 [K04374]
  Crebbp (109681682): CREB-binding protein isoform X1 [K04498; EC 2.3.1.48]
  Ep300 (109690951): histone acetyltransferase p300 [K04498; EC 2.3.1.48]
  Camk2d (109685908): calcium\/calmodulin-dependent protein kinase type II subunit delta isoform X1 [K04515; EC 2.7.11.17]
  Camk2b (109685909): calcium\/calmodulin-dependent protein kinase type II subunit beta isoform X1 [K04515; EC 2.7.11.17]
  Camk2a (109690704): calcium/calmodulin-dependent protein kinase type II subunit alpha isoform X1 [K04515; EC 2.7.11.17]
  Camk2g (109696394): calcium\/calmodulin-dependent protein kinase type II subunit gamma isoform X1 [K04515; EC 2.7.11.17]
  Grm5 (109674757): LOW QUALITY PROTEIN: metabotropic glutamate receptor 5-like [K04604]
  109699980: guanine nucleotide-binding protein G(q) subunit alpha [K04634]
  Gnaq (109699997): guanine nucleotide-binding protein G(q) subunit alpha [K04634]
  109700025: guanine nucleotide-binding protein G(q) subunit alpha [K04634]
  Itpr1 (109699340): inositol 1,4,5-trisphosphate receptor type 1 isoform X1 [K04958]
  109674831: inositol 1,4,5-trisphosphate receptor type 2 [K04959]
  Itpr2 (109687056): LOW QUALITY PROTEIN: inositol 1,4,5-trisphosphate receptor type 2-like [K04959]
  Itpr3 (109686691): LOW QUALITY PROTEIN: inositol 1,4,5-trisphosphate receptor type 3 [K04960]
  Gria1 (109677813): glutamate receptor 1 [K05197]
  Gria2 (109677927): glutamate receptor 2 isoform X1 [K05198]
  Grin1 (109687368): glutamate receptor ionotropic, NMDA 1 [K05208]
  Grin2b (109679370): glutamate receptor ionotropic, NMDA 2B [K05210]
  Grin2c (109683576): glutamate receptor ionotropic, NMDA 2C [K05211]
  Plcb3 (109683285): 1-phosphatidylinositol 4,5-bisphosphate phosphodiesterase beta-3 [K05858; EC 3.1.4.11]
  Plcb1 (109684223): 1-phosphatidylinositol 4,5-bisphosphate phosphodiesterase beta-1 [K05858; EC 3.1.4.11]
  Plcb2 (109701244): 1-phosphatidylinositol 4,5-bisphosphate phosphodiesterase beta-2 [K05858; EC 3.1.4.11]
  Camk4 (109696025): calcium/calmodulin-dependent protein kinase type IV [K05869; EC 2.7.11.17]
  Ppp3r1 (109693705): calcineurin subunit B type 1 [K06268]
  Ppp3r2 (109696247): calcineurin subunit B type 2 [K06268]
  Ppp1cb (109679334): serine/threonine-protein phosphatase PP1-beta catalytic subunit [K06269; EC 3.1.3.16]
  Ppp1cc (109685544): serine\/threonine-protein phosphatase PP1-gamma catalytic subunit-like [K06269; EC 3.1.3.16]
  Ppp1ca (109688628): serine/threonine-protein phosphatase PP1-alpha catalytic subunit [K06269; EC 3.1.3.16]
  Kras (109687060): GTPase KRas [K07827]
  Nras (109696062): GTPase NRas [K07828]
  Rap1b (109699305): Ras-related protein Rap-1B [K07836]
  Rapgef3 (109691611): Rap guanine nucleotide exchange factor 3 [K08014]
  Adcy1 (109694874): LOW QUALITY PROTEIN: adenylate cyclase type 1 [K08041; EC 4.6.1.1]
  Adcy8 (109678665): LOW QUALITY PROTEIN: adenylate cyclase type 8 [K08048; EC 4.6.1.1]
  Ppp1r1a (109687227): protein phosphatase 1 regulatory subunit 1A [K08050]
  Araf (109696670): serine/threonine-protein kinase A-Raf [K08845; EC 2.7.11.1]
  Prkcb (109683738): protein kinase C beta type [K19662; EC 2.7.11.13]
  Prkcg (109693140): protein kinase C gamma type isoform X1 [K19663; EC 2.7.11.13]
